C5-Branched dibasic acid metabolism - Spiroplasma poulsonii
KEGG pathway spou00660
Organism: Spiroplasma poulsonii (Prokaryotes > Bacteria > Mycoplasmatota > Spiroplasma)
Projected from a reference pathway through KEGG orthologs, so not all of it need apply to this organism.
Only part of this genome's gene assignments is listed here.
Class: Metabolism > Carbohydrate metabolism

Reactions
* Pyruvate => (S)-2-Acetolactate. (S)-2-Acetolactate + CO2 <=> 2 Pyruvate (R00226, EC 2.2.1.6). Catalysed by acetolactate synthase I/II/III large subunit: alsS (MNU24_05255).
* (S)-2-Acetolactate => (R)-Acetoin. (S)-2-Acetolactate <=> (R)-Acetoin + CO2 (R02948, EC 4.1.1.5). Catalysed by acetolactate decarboxylase: budA (MNU24_05250).
